Prephenate biosynthesis in Naematelia encephala

Class: Metabolic intermediate biosynthesis. Proteins placed by automatic annotation (unreviewed entries).

Sub-pathway: prephenate from chorismate
Step 1 of 1: chorismate mutase (EC 5.4.99.5). Genes: BCR39DRAFT_527275 (A0A1Y2B8Z3)
  chorismate = prephenate [RHEA:13897]
